Organism: Flavisolibacter tropicus. Proteins placed by automatic annotation (unreviewed entries).

Sub-pathway: lipid IV(A) from (3R)-3-hydroxytetradecanoyl-[acyl-carrier-protein] and UDP-N-acetyl-alpha-D-glucosamine
Step 2 of 6: UDP-3-O-acyl-N-acetylglucosamine deacetylase (EC 3.5.1.108). Genes: lpxC (SY85_12135, A0A172U2E8)
  a UDP-3-O-[(3R)-3-hydroxyacyl]-N-acetyl-alpha-D-glucosamine + H2O = a UDP-3-O-[(3R)-3-hydroxyacyl]-alpha-D-glucosamine + acetate [RHEA:67816]
Step 6 of 6: tetraacyldisaccharide 4'-kinase (EC 2.7.1.130). Genes: lpxK (SY85_01215, A0A172TR11)
  a lipid A disaccharide + ATP = a lipid IVA + ADP + H(+) [RHEA:67840]

Pathway: lipid IV(A) biosynthesis (glycolipid biosynthesis) in Flavisolibacter tropicus.
